Glutathione metabolism in Chryseobacterium rhizoplanae

Class: Sulfur metabolism. Proteins placed by automatic annotation (unreviewed entries).

Member: glutathione gamma-glutamate hydrolase (EC 3.4.19.13); gamma-glutamyltransferase (EC 2.3.2.2). Genes: SAMN06265171_10188 (A0A521AES3)
  an S-substituted glutathione + H2O = an S-substituted L-cysteinylglycine + L-glutamate [RHEA:59468]
  glutathione + H2O = L-cysteinylglycine + L-glutamate [RHEA:28807]
  an N-terminal (5-L-glutamyl)-[peptide] + an alpha-amino acid = 5-L-glutamyl amino acid + an N-terminal L-alpha-aminoacyl-[peptide] [RHEA:23904]
